Candida_intermedia (sint-GEM): Fatty acid metabolism
Organism: Sungouiella intermedia
101 reactions and 17 genes.

- 3-oxooctadecanoyl-CoA + CoA => acetyl-CoA + palmitoyl-CoA in the peroxisome. acetyl-CoA C-acyltransferase (palmitoyl-CoA) (EC 2.3.1.16), encoded by YIL160C [Candida_intermedia@Seq_4462]. MetaNetX MNXR95204.
- oxygen + palmitoyl-CoA => hexadec-2-enoyl-CoA + hydrogen peroxide in the peroxisome. acyl-CoA oxidase (hexadecanoyl-CoA) (EC 1.3.3.6), encoded by YGL205W [Candida_intermedia@Seq_2351] or YGL205W [Candida_intermedia@Seq_73]. MetaNetX MNXR95367.
- ATP + CoA + palmitate <=> AMP + diphosphate + palmitoyl-CoA in the peroxisome. fatty-acid--CoA ligase (hexadecanoate) (EC 6.2.1.3), encoded by YER015W [Candida_intermedia@Seq_2834] or YER015W [Candida_intermedia@Seq_945]. KEGG R01280; MetaNetX MNXR99153.
- 3-oxohexacosanoyl-CoA + CoA => acetyl-CoA + tetracosanoyl-CoA in the peroxisome. acetyl-CoA C-acyltransferase (tetracosanoyl-CoA) (EC 2.3.1.16), encoded by YIL160C [Candida_intermedia@Seq_4462]. MetaNetX MNXR124343.
- oxygen + tetracosanoyl-CoA => hydrogen peroxide + trans-tetracos-2-enoyl-CoA in the peroxisome. acyl-CoA oxidase (tetracosanoyl-CoA) (EC 1.3.3.6), encoded by YGL205W [Candida_intermedia@Seq_2351] or YGL205W [Candida_intermedia@Seq_73]. PMID 12697341.
- 3-oxopalmitoyl-CoA + CoA => acetyl-CoA + myristoyl-CoA in the peroxisome. acetyl-CoA C-acyltransferase (myristoyl-CoA) (EC 2.3.1.16), encoded by YIL160C [Candida_intermedia@Seq_4462]. KEGG R03991; MetaNetX MNXR95203.
- myristoyl-CoA + oxygen => hydrogen peroxide + trans-tetradec-2-enoyl-CoA in the peroxisome. acyl-CoA oxidase (tetradecanoyl-CoA) (EC 1.3.3.6), encoded by YGL205W [Candida_intermedia@Seq_2351] or YGL205W [Candida_intermedia@Seq_73]. MetaNetX MNXR95366.
- ATP + CoA + myristate <=> AMP + diphosphate + myristoyl-CoA in the peroxisome. fatty-acid--CoA ligase (tetradecanoate) (EC 6.2.1.3), encoded by YER015W [Candida_intermedia@Seq_2834] or YER015W [Candida_intermedia@Seq_945]. MetaNetX MNXR126663.
- 2 acetyl-CoA <=> acetoacetyl-CoA + CoA in the cytoplasm. acetyl-CoA C-acetyltransferase (EC 2.3.1.9), encoded by YPL028W [Candida_intermedia@Seq_639]. MetaNetX MNXR95194.
- 2 acetyl-CoA <=> acetoacetyl-CoA + CoA in the mitochondrion. acetyl-CoA C-acetyltransferase (EC 2.3.1.9), encoded by YPL028W [Candida_intermedia@Seq_639]. MetaNetX MNXR95194.
- 3-oxotetradecanoyl-CoA + CoA => acetyl-CoA + lauroyl-CoA in the peroxisome. acetyl-CoA C-acyltransferase (lauroyl-CoA) (EC 2.3.1.16), encoded by YIL160C [Candida_intermedia@Seq_4462]. KEGG R03858; MetaNetX MNXR95201.
- lauroyl-CoA + oxygen => hydrogen peroxide + trans-dodec-2-enoyl-CoA in the peroxisome. acyl-CoA oxidase (dodecanoyl-CoA) (EC 1.3.3.6), encoded by YGL205W [Candida_intermedia@Seq_2351] or YGL205W [Candida_intermedia@Seq_73]. MetaNetX MNXR95365.
- ATP + CoA + laurate <=> AMP + diphosphate + lauroyl-CoA in the peroxisome. fatty-acid--CoA ligase (dodecanoate) (EC 6.2.1.3), encoded by YER015W [Candida_intermedia@Seq_2834] or YER015W [Candida_intermedia@Seq_945]. MetaNetX MNXR120051.
- 3-oxodecanoyl-CoA + CoA => acetyl-CoA + octanoyl-CoA in the peroxisome. acetyl-CoA C-acyltransferase (octanoyl-CoA) (EC 2.3.1.16), encoded by YIL160C [Candida_intermedia@Seq_4462]. KEGG R03778; MetaNetX MNXR95198.
- ATP + CoA + octanoate <=> AMP + diphosphate + octanoyl-CoA in the peroxisome. fatty-acid--CoA ligase (octanoate) (EC 6.2.1.3), encoded by YER015W [Candida_intermedia@Seq_2834] or YER015W [Candida_intermedia@Seq_945]. MetaNetX MNXR99205.
- octanoyl-CoA + oxygen => hydrogen peroxide + trans-oct-2-enoyl-CoA in the peroxisome. acyl-CoA oxidase (octanoyl-CoA) (EC 1.3.3.6), encoded by YGL205W [Candida_intermedia@Seq_2351] or YGL205W [Candida_intermedia@Seq_73]. PMID 12697341.
- 3-oxolauroyl-CoA + CoA => acetyl-CoA + decanoyl-CoA in the peroxisome. acetyl-CoA C-acyltransferase (decanoyl-CoA) (EC 2.3.1.16), encoded by YIL160C [Candida_intermedia@Seq_4462]. KEGG R04742; MetaNetX MNXR95200.
- decanoyl-CoA + oxygen => hydrogen peroxide + trans-dec-2-enoyl-CoA in the peroxisome. acyl-CoA oxidase (decanoyl-CoA) (EC 1.3.3.6), encoded by YGL205W [Candida_intermedia@Seq_2351] or YGL205W [Candida_intermedia@Seq_73]. MetaNetX MNXR127526.
- ATP + CoA + decanoate <=> AMP + decanoyl-CoA + diphosphate in the peroxisome. fatty-acid--CoA ligase (decanoate) (EC 6.2.1.3), encoded by YER015W [Candida_intermedia@Seq_2834] or YER015W [Candida_intermedia@Seq_945]. MetaNetX MNXR118203.
- acetyl-CoA + ATP + bicarbonate => ADP + H+ + malonyl-CoA + phosphate in the mitochondrion. acetyl-Coa carboxylase (EC 6.3.4.14, 6.4.1.2), encoded by YNR016C [Candida_intermedia@Seq_219]. PMID 14761959. KEGG R00742; MetaNetX MNXR95219.
- acetyl-CoA + ATP + bicarbonate => ADP + H+ + malonyl-CoA + phosphate in the cytoplasm. acetyl-CoA carboxylase, reaction (EC 6.3.4.14), encoded by YDL141W [Candida_intermedia@Seq_182] and YNR016C [Candida_intermedia@Seq_219]. KEGG R00742; MetaNetX MNXR95219.
- hexacosanoyl-CoA + oxygen => hydrogen peroxide + trans-hexacos-2-enoyl-CoA in the peroxisome. acyl-CoA oxidase (hexacosanoyl-CoA) (EC 1.3.3.6), encoded by YGL205W [Candida_intermedia@Seq_2351] or YGL205W [Candida_intermedia@Seq_73]. MetaNetX MNXR124346.
- acetyl-ACP + carboxyacetyl-ACP + H+ => CO2 + ACP1 + acetoacetyl-ACP in the mitochondrion. B-ketoacyl-ACP synthase (acetoacetyl-ACP) (EC 2.3.1.41), encoded by (YER061C [Candida_intermedia@Seq_59] and YKL192C [Candida_intermedia@Seq_1734]) or (YER061C [Candida_intermedia@Seq_59] and YKL192C [Candida_intermedia@Seq_3635]). PMID 8412701.
- H+ + NADPH + acetoacetyl-ACP => NADP(+) + 3-hydroxybutanoyl-ACP in the mitochondrion. 3-oxoacyl-ACP reductase (3-hydroxybutanoyl-ACP) (EC 1.1.1.100), encoded by YKL055C [Candida_intermedia@Seq_589]. PMID 9388293.
- H+ + NADPH + trans-but-2-enoyl-ACP => NADP(+) + butanoyl-ACP in the mitochondrion. enoyl-ACP reductase (butanoyl-ACP) (EC 1.3.1.104), encoded by YBR026C [Candida_intermedia@Seq_4101]. PMID 11509667.
- carboxyacetyl-ACP + H+ + butanoyl-ACP => CO2 + ACP1 + 3-oxo-hexanoyl-ACP in the mitochondrion. B-ketoacyl-ACP synthase (3-oxo-hexanoyl-ACP) (EC 2.3.1.41), encoded by (YER061C [Candida_intermedia@Seq_59] and YKL192C [Candida_intermedia@Seq_1734]) or (YER061C [Candida_intermedia@Seq_59] and YKL192C [Candida_intermedia@Seq_3635]). PMID 8412701.
- H+ + NADPH + 3-oxo-hexanoyl-ACP => NADP(+) + 3-hydroxyhexanoyl-ACP in the mitochondrion. 3-oxoacyl-ACP reductase (3-hydroxyhexanoyl-ACP) (EC 1.1.1.100), encoded by YKL055C [Candida_intermedia@Seq_589]. PMID 9388293.
- H+ + NADPH + trans-hex-2-enoyl-ACP => NADP(+) + hexanoyl-ACP in the mitochondrion. enoyl-ACP reductase (hexanoyl-ACP) (EC 1.3.1.104), encoded by YBR026C [Candida_intermedia@Seq_4101]. PMID 11509667.
- carboxyacetyl-ACP + H+ + hexanoyl-ACP => CO2 + ACP1 + 3-oxo-octanoyl-ACP in the mitochondrion. B-ketoacyl-ACP synthase (3-oxo-octanoyl-ACP) (EC 2.3.1.41), encoded by (YER061C [Candida_intermedia@Seq_59] and YKL192C [Candida_intermedia@Seq_1734]) or (YER061C [Candida_intermedia@Seq_59] and YKL192C [Candida_intermedia@Seq_3635]). PMID 8412701.
- H+ + NADPH + 3-oxo-octanoyl-ACP => NADP(+) + 3-hydroxyoctanoyl-ACP in the mitochondrion. 3-oxoacyl-ACP reductase (3-hydroxyoctanoyl-ACP) (EC 1.1.1.100), encoded by YKL055C [Candida_intermedia@Seq_589]. PMID 9388293.
- H+ + NADPH + trans-oct-2-enoyl-ACP => NADP(+) + octanoyl-ACP in the mitochondrion. enoyl-ACP reductase (octanoyl-ACP) (EC 1.3.1.104), encoded by YBR026C [Candida_intermedia@Seq_4101]. PMID 11509667.
- H+ + 3-oxotetradecanoyl-CoA + NADPH => NADP(+) + (S)-3-hydroxytetradecanoyl-CoA in the endoplasmic reticulum membrane. B-ketoacyl-CoA reductase ((S)-3-hydroxytetradecanoyl-CoA) (EC 1.1.1.330), encoded by YBR159W [Candida_intermedia@Seq_1205]. PMID 22345606.
- (S)-3-hydroxytetradecanoyl-CoA <=> H2O + trans-tetradec-2-enoyl-CoA in the endoplasmic reticulum membrane. B-hydroxyacyl-CoA dehydratase (trans-tetradec-2-enoyl-CoA) (EC 4.2.1.134), encoded by YJL097W [Candida_intermedia@Seq_1867]. PMID 22345606. MetaNetX MNXR97891.
- H+ + NADPH + trans-tetradec-2-enoyl-CoA => myristoyl-CoA + NADP(+) in the endoplasmic reticulum membrane. trans-2-enoyl-CoA reductase (n-C14:0CoA) (EC 1.3.1.93), encoded by YDL015C [Candida_intermedia@Seq_1091]. PMID 22345606. MetaNetX MNXR95374.
- CoA + ATP + myristate <=> myristoyl-CoA + AMP + diphosphate in the endoplasmic reticulum membrane. fatty-acid--CoA ligase (tetradecanoate), ER membrane (EC 6.2.1.3), encoded by YOR317W [Candida_intermedia@Seq_1101]. PMID 22345606. MetaNetX MNXR126663.
- H+ + 3-oxopalmitoyl-CoA + NADPH => NADP(+) + (S)-3-hydroxypalmitoyl-CoA in the endoplasmic reticulum membrane. B-ketoacyl-CoA reductase ((S)-3-hydroxypalmitoyl-CoA) (EC 1.1.1.330), encoded by YBR159W [Candida_intermedia@Seq_1205]. PMID 22345606.
- (S)-3-hydroxypalmitoyl-CoA <=> H2O + trans-hexadec-2-enoyl-CoA in the endoplasmic reticulum membrane. B-hydroxyacyl-CoA dehydratase (trans-hexadec-2-enoyl-CoA) (EC 4.2.1.134), encoded by YJL097W [Candida_intermedia@Seq_1867]. PMID 22345606.
- H+ + NADPH + trans-hexadec-2-enoyl-CoA => palmitoyl-CoA + NADP(+) in the endoplasmic reticulum membrane. trans-2-enoyl-CoA reductase (n-C16:0CoA) (EC 1.3.1.93), encoded by YDL015C [Candida_intermedia@Seq_1091]. PMID 22345606.
- malonyl-CoA + H+ + palmitoyl-CoA => CO2 + CoA + 3-oxooctadecanoyl-CoA in the endoplasmic reticulum membrane. elongase II (3-oxooctadecanoyl-CoA) (EC 2.3.1.199), encoded by YCR034W [Candida_intermedia@Seq_339]. PMID 22345606. MetaNetX MNXR94939.
- H+ + 3-oxooctadecanoyl-CoA + NADPH => NADP(+) + 3-hydroxyoctadecanoyl-CoA in the endoplasmic reticulum membrane. B-ketoacyl-CoA reductase (3-hydroxyoctadecanoyl-CoA) (EC 1.1.1.330), encoded by YBR159W [Candida_intermedia@Seq_1205]. PMID 22345606. MetaNetX MNXR103465.
- 3-hydroxyoctadecanoyl-CoA <=> H2O + trans-octadec-2-enoyl-CoA in the endoplasmic reticulum membrane. B-hydroxyacyl-CoA dehydratase (trans-octadec-2-enoyl-CoA) (EC 4.2.1.134), encoded by YJL097W [Candida_intermedia@Seq_1867]. PMID 22345606. MetaNetX MNXR103466.
- H+ + NADPH + trans-octadec-2-enoyl-CoA => stearoyl-CoA + NADP(+) in the endoplasmic reticulum membrane. trans-2-enoyl-CoA reductase (n-C18:0CoA) (EC 1.3.1.93), encoded by YDL015C [Candida_intermedia@Seq_1091]. PMID 22345606. MetaNetX MNXR97895.
- malonyl-CoA + H+ + stearoyl-CoA => CO2 + CoA + 3-oxoicosanoyl-CoA in the endoplasmic reticulum membrane. elongase II or III (3-oxoicosanoyl-CoA) (EC 2.3.1.199), encoded by YCR034W [Candida_intermedia@Seq_339] or YLR372W [Candida_intermedia@Seq_4134]. PMID 22345606. MetaNetX MNXR103450.
- H+ + 3-oxoicosanoyl-CoA + NADPH => NADP(+) + 3-hydroxyicosanoyl-CoA in the endoplasmic reticulum membrane. B-ketoacyl-CoA reductase (3-hydroxyicosanoyl-CoA) (EC 1.1.1.330), encoded by YBR159W [Candida_intermedia@Seq_1205]. PMID 22345606. MetaNetX MNXR103451.
- 3-hydroxyicosanoyl-CoA <=> H2O + trans-icos-2-enoyl-CoA in the endoplasmic reticulum membrane. B-hydroxyacyl-CoA dehydratase (trans-icos-2-enoyl-CoA) (EC 4.2.1.134), encoded by YJL097W [Candida_intermedia@Seq_1867]. PMID 22345606.
- H+ + NADPH + trans-icos-2-enoyl-CoA => icosanoyl-CoA + NADP(+) in the endoplasmic reticulum membrane. trans-2-enoyl-CoA reductase (n-C20:0CoA) (EC 1.3.1.93), encoded by YDL015C [Candida_intermedia@Seq_1091]. PMID 22345606.
- malonyl-CoA + H+ + icosanoyl-CoA => CO2 + CoA + 3-oxodocosanoyl-CoA in the endoplasmic reticulum membrane. elongase II or III (3-oxodocosanoyl-CoA) (EC 2.3.1.199), encoded by YCR034W [Candida_intermedia@Seq_339] or YLR372W [Candida_intermedia@Seq_4134]. PMID 22345606.
- H+ + 3-oxodocosanoyl-CoA + NADPH => NADP(+) + 3-hydroxydocosanoyl-CoA in the endoplasmic reticulum membrane. B-ketoacyl-CoA reductase (3-hydroxydocosanoyl-CoA) (EC 1.1.1.330), encoded by YBR159W [Candida_intermedia@Seq_1205]. PMID 22345606. MetaNetX MNXR103455.
- 3-hydroxydocosanoyl-CoA <=> H2O + trans-docos-2-enoyl-CoA in the endoplasmic reticulum membrane. B-hydroxyacyl-CoA dehydratase (trans-docos-2-enoyl-CoA) (EC 4.2.1.134), encoded by YJL097W [Candida_intermedia@Seq_1867]. PMID 22345606.
- H+ + NADPH + trans-docos-2-enoyl-CoA => docosanoyl-CoA + NADP(+) in the endoplasmic reticulum membrane. trans-2-enoyl-CoA reductase (n-C22:0CoA) (EC 1.3.1.93), encoded by YDL015C [Candida_intermedia@Seq_1091]. PMID 22345606.
- malonyl-CoA + H+ + docosanoyl-CoA => CO2 + CoA + 3-oxotetracosanoyl-CoA in the endoplasmic reticulum membrane. elongase II or III (3-oxotetracosanoyl-CoA) (EC 2.3.1.199), encoded by YCR034W [Candida_intermedia@Seq_339] or YLR372W [Candida_intermedia@Seq_4134]. PMID 22345606.
- H+ + 3-oxotetracosanoyl-CoA + NADPH => NADP(+) + 3-hydroxytetracosanoyl-CoA in the endoplasmic reticulum membrane. B-ketoacyl-CoA reductase (3-hydroxytetracosanoyl-CoA) (EC 1.1.1.330), encoded by YBR159W [Candida_intermedia@Seq_1205]. PMID 22345606. MetaNetX MNXR103459.
- 3-hydroxytetracosanoyl-CoA <=> H2O + trans-tetracos-2-enoyl-CoA in the endoplasmic reticulum membrane. B-hydroxyacyl-CoA dehydratase (trans-tetracos-2-enoyl-CoA) (EC 4.2.1.134), encoded by YJL097W [Candida_intermedia@Seq_1867]. PMID 22345606.
- H+ + NADPH + trans-tetracos-2-enoyl-CoA => tetracosanoyl-CoA + NADP(+) in the endoplasmic reticulum membrane. trans-2-enoyl-CoA reductase (n-C24:0CoA) (EC 1.3.1.93), encoded by YDL015C [Candida_intermedia@Seq_1091]. PMID 22345606.
- malonyl-CoA + H+ + tetracosanoyl-CoA => CO2 + CoA + 3-oxohexacosanoyl-CoA in the endoplasmic reticulum membrane. elongase III (3-oxohexacosanoyl-CoA) (EC 2.3.1.199), encoded by YLR372W [Candida_intermedia@Seq_4134]. PMID 22345606. MetaNetX MNXR118002.
- H+ + 3-oxohexacosanoyl-CoA + NADPH => NADP(+) + (S)-3-hydroxyhexacosanoyl-CoA in the endoplasmic reticulum membrane. B-ketoacyl-CoA reductase ((S)-3-hydroxyhexacosanoyl-CoA) (EC 1.1.1.330), encoded by YBR159W [Candida_intermedia@Seq_1205]. PMID 22345606.
- (S)-3-hydroxyhexacosanoyl-CoA <=> H2O + trans-hexacos-2-enoyl-CoA in the endoplasmic reticulum membrane. B-hydroxyacyl-CoA dehydratase (trans-hexacos-2-enoyl-CoA) (EC 4.2.1.134), encoded by YJL097W [Candida_intermedia@Seq_1867]. PMID 22345606.
- H+ + NADPH + trans-hexacos-2-enoyl-CoA => NADP(+) + hexacosanoyl-CoA in the endoplasmic reticulum membrane. trans-2-enoyl-CoA reductase (n-C26:0CoA) (EC 1.3.1.93), encoded by YDL015C [Candida_intermedia@Seq_1091]. PMID 22345606. MetaNetX MNXR118013.
- H+ + stearoyl-CoA + oxygen + NADH => 2 H2O + NAD + oleoyl-CoA in the endoplasmic reticulum membrane. stearoyl-CoA desaturase (n-C18:0CoA -> n-C18:1CoA), ER membrane (EC 1.14.19.1), encoded by YGL055W [Candida_intermedia@Seq_3807]. PMID 22345606.
- CoA + ATP + oleate <=> oleoyl-CoA + AMP + diphosphate in the endoplasmic reticulum membrane. fatty-acid--CoA ligase (octadecenoate), ER membrane (EC 6.2.1.3), encoded by YOR317W [Candida_intermedia@Seq_1101]. PMID 22345606. MetaNetX MNXR122919.
- CoA + ATP + stearate <=> stearoyl-CoA + AMP + diphosphate in the endoplasmic reticulum membrane. fatty-acid--CoA ligase (octadecanoate), ER membrane (EC 6.2.1.3), encoded by YOR317W [Candida_intermedia@Seq_1101]. PMID 22345606. MetaNetX MNXR99164.
- H+ + palmitoyl-CoA + oxygen + NADH => 2 H2O + palmitoleoyl-CoA(4-) + NAD in the endoplasmic reticulum membrane. palmitoyl-CoA desaturase (n-C16:0CoA -> n-C16:1CoA), ER membrane (EC 1.14.19.1), encoded by YGL055W [Candida_intermedia@Seq_3807]. PMID 22345606.
- CoA + ATP + palmitoleate <=> palmitoleoyl-CoA(4-) + AMP + diphosphate in the endoplasmic reticulum membrane. fatty-acid--CoA ligase (hexadecenoate), ER membrane (EC 6.2.1.3), encoded by YOR317W [Candida_intermedia@Seq_1101]. PMID 22345606. MetaNetX MNXR126667.
- CoA + ATP + palmitate <=> palmitoyl-CoA + AMP + diphosphate in the endoplasmic reticulum membrane. fatty-acid--CoA ligase (hexadecanoate), ER membrane (EC 6.2.1.3), encoded by YOR317W [Candida_intermedia@Seq_1101]. PMID 22345606. MetaNetX MNXR99153.
- CoA + ATP + laurate <=> lauroyl-CoA + AMP + diphosphate in the endoplasmic reticulum membrane. fatty-acid--CoA ligase (dodecanoate), ER membrane (EC 6.2.1.3), encoded by YOR317W [Candida_intermedia@Seq_1101]. PMID 22345606. MetaNetX MNXR120051.
- CoA + ATP + laurate <=> diphosphate + AMP + lauroyl-CoA in the lipid particle. fatty-acid--CoA ligase (dodecanoate), lipid particle (EC 6.2.1.3), encoded by YOR317W [Candida_intermedia@Seq_1101]. PMID 22345606. MetaNetX MNXR120051.
- CoA + ATP + myristate <=> diphosphate + AMP + myristoyl-CoA in the lipid particle. fatty-acid--CoA ligase (tetradecanoate), lipid particle (EC 6.2.1.3), encoded by YOR317W [Candida_intermedia@Seq_1101]. PMID 22345606. MetaNetX MNXR126663.
- CoA + ATP + palmitate <=> diphosphate + AMP + palmitoyl-CoA in the lipid particle. fatty-acid--CoA ligase (hexadecanoate), lipid particle (EC 6.2.1.3), encoded by YOR317W [Candida_intermedia@Seq_1101]. PMID 22345606. MetaNetX MNXR99153.
- CoA + ATP + palmitoleate <=> diphosphate + AMP + palmitoleoyl-CoA(4-) in the lipid particle. fatty-acid--CoA ligase (hexadecenoate), lipid particle (EC 6.2.1.3), encoded by YOR317W [Candida_intermedia@Seq_1101]. PMID 22345606. MetaNetX MNXR126667.
- CoA + ATP + stearate <=> diphosphate + AMP + stearoyl-CoA in the lipid particle. fatty-acid--CoA ligase (octadecanoate), lipid particle (EC 6.2.1.3), encoded by YOR317W [Candida_intermedia@Seq_1101]. PMID 22345606. MetaNetX MNXR99164.
- CoA + ATP + oleate <=> diphosphate + AMP + oleoyl-CoA in the lipid particle. fatty-acid--CoA ligase (octadecenoate), lipid particle (EC 6.2.1.3), encoded by YOR317W [Candida_intermedia@Seq_1101]. PMID 22345606. MetaNetX MNXR122919.
- ATP + CoA + palmitoleate <=> AMP + diphosphate + palmitoleoyl-CoA(4-) in the peroxisome. fatty-acid--CoA ligase (hexadecenoate), peroxisome (EC 6.2.1.3), encoded by YER015W [Candida_intermedia@Seq_2834] or YER015W [Candida_intermedia@Seq_945]. PMID 22345606. MetaNetX MNXR126667.
- oxygen + palmitoleoyl-CoA(4-) => hydrogen peroxide + trans-2,cis-9-hexadecadienoyl-CoA in the peroxisome. acyl-CoA oxidase (palmitoleoyl-CoA) (EC 1.3.3.6), encoded by YGL205W [Candida_intermedia@Seq_2351] or YGL205W [Candida_intermedia@Seq_73]. PMID 12697341.
- ATP + CoA + stearate <=> AMP + diphosphate + stearoyl-CoA in the peroxisome. fatty-acid--CoA ligase (octadecanoate), peroxisome (EC 6.2.1.3), encoded by YER015W [Candida_intermedia@Seq_2834] or YER015W [Candida_intermedia@Seq_945]. PMID 22345606. MetaNetX MNXR99164.
- oxygen + stearoyl-CoA => hydrogen peroxide + trans-octadec-2-enoyl-CoA in the peroxisome. acyl-CoA oxidase (octadecanoyl-CoA) (EC 1.3.3.6), encoded by YGL205W [Candida_intermedia@Seq_2351] or YGL205W [Candida_intermedia@Seq_73]. MetaNetX MNXR95368.
- ATP + CoA + oleate <=> AMP + diphosphate + oleoyl-CoA in the peroxisome. fatty-acid--CoA ligase (octadecenoate), peroxisome (EC 6.2.1.3), encoded by YER015W [Candida_intermedia@Seq_2834] or YER015W [Candida_intermedia@Seq_945]. PMID 22345606. MetaNetX MNXR122919.
- oleoyl-CoA + oxygen => hydrogen peroxide + trans-2,cis-9-octadecadienoyl-CoA in the peroxisome. acyl-CoA oxidase (oleoyl-CoA) (EC 1.3.3.6), encoded by YGL205W [Candida_intermedia@Seq_2351] or YGL205W [Candida_intermedia@Seq_73]. PMID 12697341.
- ATP + CoA + arachidate <=> AMP + diphosphate + icosanoyl-CoA in the cell envelope. fatty-acid--CoA ligase (arachidate), cell envelope (EC 6.2.1.3), encoded by YOR317W [Candida_intermedia@Seq_1101]. PMID 22345606.
- ATP + CoA + behenate <=> AMP + diphosphate + docosanoyl-CoA in the cell envelope. fatty-acid--CoA ligase (behenate), cell envelope (EC 6.2.1.3), encoded by YOR317W [Candida_intermedia@Seq_1101]. PMID 22345606.
- ATP + CoA + lignoceric acid <=> AMP + diphosphate + tetracosanoyl-CoA in the cell envelope. fatty-acid--CoA ligase (lignoceric acid), cell envelope (EC 6.2.1.3), encoded by YOR317W [Candida_intermedia@Seq_1101]. PMID 22345606. MetaNetX MNXR126665.
- ATP + CoA + cerotic acid <=> AMP + diphosphate + hexacosanoyl-CoA in the cell envelope. fatty-acid--CoA ligase (cerotic acid), cell envelope (EC 6.2.1.3), encoded by YOR317W [Candida_intermedia@Seq_1101]. PMID 22345606. MetaNetX MNXR128076.
- CoA + acetoacetyl-CoA => 2 acetyl-CoA in the peroxisome. acetyl-CoA C-acyltransferase (acetyl-CoA) (EC 2.3.1.16), encoded by YIL160C [Candida_intermedia@Seq_4462]. PMID 12697341. MetaNetX MNXR95194.
- CoA + 3-oxohexanoyl-CoA => acetyl-CoA + butanoyl-CoA in the peroxisome. acetyl-CoA C-acyltransferase (butanoyl-CoA) (EC 2.3.1.16), encoded by YIL160C [Candida_intermedia@Seq_4462]. PMID 12697341.
- oxygen + butanoyl-CoA => hydrogen peroxide + but-2-enoyl-CoA in the peroxisome. acyl-CoA oxidase (butanoyl-CoA) (EC 1.3.3.6), encoded by YGL205W [Candida_intermedia@Seq_2351] or YGL205W [Candida_intermedia@Seq_73]. PMID 12697341.
- CoA + 3-oxooctanoyl-CoA => acetyl-CoA + hexanoyl-CoA in the peroxisome. acetyl-CoA C-acyltransferase (hexanoyl-CoA) (EC 2.3.1.16), encoded by YIL160C [Candida_intermedia@Seq_4462]. PMID 12697341.
- oxygen + hexanoyl-CoA => hydrogen peroxide + trans-hex-2-enoyl-CoA in the peroxisome. acyl-CoA oxidase (hexanoyl-CoA) (EC 1.3.3.6), encoded by YGL205W [Candida_intermedia@Seq_2351] or YGL205W [Candida_intermedia@Seq_73]. PMID 12697341.
- CoA + 3-oxoicosanoyl-CoA => acetyl-CoA + stearoyl-CoA in the peroxisome. acetyl-CoA C-acyltransferase (stearoyl-CoA) (EC 2.3.1.16), encoded by YIL160C [Candida_intermedia@Seq_4462]. PMID 12697341.
- CoA + 3-oxodocosanoyl-CoA => acetyl-CoA + icosanoyl-CoA in the peroxisome. acetyl-CoA C-acyltransferase (icosanoyl-CoA) (EC 2.3.1.16), encoded by YIL160C [Candida_intermedia@Seq_4462]. PMID 12697341.
- oxygen + icosanoyl-CoA => hydrogen peroxide + trans-icos-2-enoyl-CoA in the peroxisome. acyl-CoA oxidase (icosanoyl-CoA) (EC 1.3.3.6), encoded by YGL205W [Candida_intermedia@Seq_2351] or YGL205W [Candida_intermedia@Seq_73]. PMID 12697341.
- CoA + 3-oxotetracosanoyl-CoA => acetyl-CoA + docosanoyl-CoA in the peroxisome. acetyl-CoA C-acyltransferase (docosanoyl-CoA) (EC 2.3.1.16), encoded by YIL160C [Candida_intermedia@Seq_4462]. PMID 12697341.
- oxygen + docosanoyl-CoA => hydrogen peroxide + trans-docos-2-enoyl-CoA in the peroxisome. acyl-CoA oxidase (docosanoyl-CoA) (EC 1.3.3.6), encoded by YGL205W [Candida_intermedia@Seq_2351] or YGL205W [Candida_intermedia@Seq_73]. PMID 12697341.
- CoA + 3-oxo-cis-hexadec-9-enoyl-CoA => acetyl-CoA + cis-tetradec-7-enoyl-CoA in the peroxisome. acetyl-CoA C-acyltransferase (cis-tetradec-7-enoyl-CoA) (EC 2.3.1.16), encoded by YIL160C [Candida_intermedia@Seq_4462]. PMID 12697341.
- oxygen + cis-tetradec-7-enoyl-CoA => hydrogen peroxide + trans-2,cis-7-tetradecadienoyl-CoA in the peroxisome. acyl-CoA oxidase (cis-tetradec-7-enoyl-CoA) (EC 1.3.3.6), encoded by YGL205W [Candida_intermedia@Seq_2351] or YGL205W [Candida_intermedia@Seq_73]. PMID 12697341.
- CoA + 3-oxo-cis-tetradec-7-enoyl-CoA => acetyl-CoA + cis-dodec-5-enoyl-CoA in the peroxisome. acetyl-CoA C-acyltransferase (cis-dodec-5-enoyl-CoA) (EC 2.3.1.16), encoded by YIL160C [Candida_intermedia@Seq_4462]. PMID 12697341.
- oxygen + cis-dodec-5-enoyl-CoA => hydrogen peroxide + trans-2,cis-5-dodecadienoyl-CoA in the peroxisome. acyl-CoA oxidase (cis-dodec-5-enoyl-CoA) (EC 1.3.3.6), encoded by YGL205W [Candida_intermedia@Seq_2351] or YGL205W [Candida_intermedia@Seq_73]. PMID 12697341.
- CoA + 3-oxo-cis-dodec-5-enoyl-CoA => acetyl-CoA + cis-dec-3-enoyl-CoA in the peroxisome. acetyl-CoA C-acyltransferase (cis-dec-3-enoyl-CoA) (EC 2.3.1.16), encoded by YIL160C [Candida_intermedia@Seq_4462]. PMID 12697341.
- CoA + 3-oxo-cis-octadec-9-enoyl-CoA => acetyl-CoA + cis-hexadec-7-enoyl-CoA in the peroxisome. acetyl-CoA C-acyltransferase (cis-hexadec-7-enoyl-CoA) (EC 2.3.1.16), encoded by YIL160C [Candida_intermedia@Seq_4462]. PMID 12697341.
- oxygen + cis-hexadec-7-enoyl-CoA => hydrogen peroxide + trans-2,cis-7-hexadecadienoyl-CoA in the peroxisome. acyl-CoA oxidase (cis-hexadec-7-enoyl-CoA) (EC 1.3.3.6), encoded by YGL205W [Candida_intermedia@Seq_2351] or YGL205W [Candida_intermedia@Seq_73]. PMID 12697341.
- CoA + 3-oxo-cis-hexadec-7-enoyl-CoA => acetyl-CoA + cis-tetradec-5-enoyl-CoA in the peroxisome. acetyl-CoA C-acyltransferase (cis-tetradec-5-enoyl-CoA) (EC 2.3.1.16), encoded by YIL160C [Candida_intermedia@Seq_4462]. PMID 12697341.
- oxygen + cis-tetradec-5-enoyl-CoA => hydrogen peroxide + trans-2,cis-5-tetradecadienoyl-CoA in the peroxisome. acyl-CoA oxidase (cis-tetradec-5-enoyl-CoA) (EC 1.3.3.6), encoded by YGL205W [Candida_intermedia@Seq_2351] or YGL205W [Candida_intermedia@Seq_73]. PMID 12697341.
- CoA + 3-oxo-cis-tetradec-5-enoyl-CoA => acetyl-CoA + cis-dodec-3-enoyl-CoA in the peroxisome. acetyl-CoA C-acyltransferase (cis-dodec-3-enoyl-CoA) (EC 2.3.1.16), encoded by YIL160C [Candida_intermedia@Seq_4462]. PMID 12697341.